Organism: Achromobacter xylosoxidans A8, genome GCF_000165835.1 (Betaproteobacteria); 21 of 21 orthologous groups of one pathway present.

- RpsA, Ribosomal protein S1 (COG0539): AXYL_RS08525 (WP_041655272.1, 571 aa)
- RpsB, Ribosomal protein S2 (COG0052): AXYL_RS13925 (WP_013393438.1, 249 aa)
- RpsC, Ribosomal protein S3 (COG0092): AXYL_RS31920 (WP_006216553.1, 264 aa)
- RpsD, Ribosomal protein S4 or related protein (COG0522): AXYL_RS31780 (WP_013397000.1, 207 aa)
- RpsE, Ribosomal protein S5 (COG0098): AXYL_RS31815 (WP_013397003.1, 173 aa)
- RpsF, Ribosomal protein S6 (COG0360): AXYL_RS09125 (WP_013392507.1, 125 aa)
- RpsG, Ribosomal protein S7 (COG0049): AXYL_RS31970 (WP_006216561.1, 156 aa)
- RpsH, Ribosomal protein S8 (COG0096): AXYL_RS31830 (WP_006392029.1, 131 aa)
- RpsI, Ribosomal protein S9 (COG0103): AXYL_RS03300 (WP_006217310.1, 130 aa)
- RpsJ, Ribosomal protein S10 (COG0051): AXYL_RS31955 (WP_003806903.1, 103 aa)
- RpsK, Ribosomal protein S11 (COG0100): AXYL_RS31785 (WP_006216516.1, 133 aa)
- RpsL, Ribosomal protein S12 (COG0048): AXYL_RS31975 (WP_005017264.1, 125 aa)
- RpsM, Ribosomal protein S13 (COG0099): AXYL_RS31790 (WP_006216517.1, 121 aa)
- RpsN, Ribosomal protein S14 (COG0199): AXYL_RS31835 (WP_006216527.1, 101 aa)
- RpsO, Ribosomal protein S15P/S13E (COG0184): AXYL_RS06175 (WP_006223612.1, 89 aa)
- RpsP, Ribosomal protein S16 (COG0228): AXYL_RS10755 (WP_013392819.1, 86 aa)
- RpsQ, Ribosomal protein S17 (COG0186): AXYL_RS31905 (WP_006216549.1, 93 aa)
- RpsR, Ribosomal protein S18 (COG0238): AXYL_RS09135 (WP_006218308.1, 90 aa)
- RpsS, Ribosomal protein S19 (COG0185): AXYL_RS31930 (WP_006216555.1, 91 aa)
- RpsT, Ribosomal protein S20 (COG0268): AXYL_RS20545 (WP_006396042.1, 87 aa)
- RpsU, Ribosomal protein S21 (COG0828): AXYL_RS10855 (WP_006218592.1, 70 aa)

Pathway or system: Ribosome 30S subunit.
